Lysine degradation - Perognathus longimembris pacificus (Pacific pocket mouse)
KEGG pathway plop00310
Organism: Perognathus longimembris pacificus (Pacific pocket mouse) (Eukaryotes > Animals > Mammals > Rodents)
Derived from the reference map by orthology, which does not show that the pathway is active here.
Class: Metabolism > Amino acid metabolism

## Lysine degradation, lysine => saccharopine => acetoacetyl-CoA (module M00032, complete in this genome)
1. L-Lysine => N6-(L-1,3-Dicarboxypropyl)-L-lysine. N6-(L-1,3-Dicarboxypropyl)-L-lysine + NADP+ + H2O <=> L-Lysine + 2-Oxoglutarate + NADPH + H+ (R00716, EC 1.5.1.8). Catalysed by alpha-aminoadipic semialdehyde synthase: Aass (125347072).
2. N6-(L-1,3-Dicarboxypropyl)-L-lysine <=> L-2-Aminoadipate 6-semialdehyde. N6-(L-1,3-Dicarboxypropyl)-L-lysine + NAD+ + H2O <=> L-Glutamate + L-2-Aminoadipate 6-semialdehyde + NADH + H+ (R02313, EC 1.5.1.9). Catalysed by alpha-aminoadipic semialdehyde synthase: Aass.
3. L-2-Aminoadipate 6-semialdehyde => L-2-Aminoadipate. L-2-Aminoadipate 6-semialdehyde + NAD+ + H2O <=> L-2-Aminoadipate + NADH + H+ (R03102, EC 1.2.1.31). Catalysed by aldehyde dehydrogenase family 7 member A1: Aldh7a1 (125359006). Alternatively: L-2-Aminoadipate 6-semialdehyde + NADP+ + H2O <=> L-2-Aminoadipate + NADPH + H+ (R03103, EC 1.2.1.31). Catalysed by aldehyde dehydrogenase family 7 member A1: Aldh7a1.
4. L-2-Aminoadipate <=> 2-Oxoadipate. L-2-Aminoadipate + 2-Oxoglutarate <=> 2-Oxoadipate + L-Glutamate (R01939, EC 2.6.1.39). Catalysed by kynurenine/2-aminoadipate aminotransferase: Aadat (125339455).
5. 2-Oxoadipate + Enzyme N6-(lipoyl)lysine => [Dihydrolipoyllysine-residue succinyltransferase] S-glutaryldihydrolipoyllysine. 2-Oxoadipate + Enzyme N6-(lipoyl)lysine <=> [Dihydrolipoyllysine-residue succinyltransferase] S-glutaryldihydrolipoyllysine + CO2 (R01940, EC 1.2.4.-). Catalysed by 2-oxoadipate dehydrogenase E1 component: Dhtkd1 (125366826). Alternatively: 2-Oxoadipate + Thiamin diphosphate <=> 4-Carboxy-1-hydroxybutyryl-ThPP + CO2 (R13166, EC 1.2.4.-). Catalysed by 2-oxoadipate dehydrogenase E1 component: Dhtkd1. Then: 4-Carboxy-1-hydroxybutyryl-ThPP + Enzyme N6-(lipoyl)lysine <=> [Dihydrolipoyllysine-residue succinyltransferase] S-glutaryldihydrolipoyllysine + Thiamin diphosphate (R13167, EC 1.2.4.-). Catalysed by 2-oxoadipate dehydrogenase E1 component: Dhtkd1.
6. [Dihydrolipoyllysine-residue succinyltransferase] S-glutaryldihydrolipoyllysine => Glutaryl-CoA. Glutaryl-CoA + Enzyme N6-(dihydrolipoyl)lysine <=> CoA + [Dihydrolipoyllysine-residue succinyltransferase] S-glutaryldihydrolipoyllysine (R02571, EC 2.3.1.61). Catalysed by 2-oxoglutarate dehydrogenase E2 component (dihydrolipoamide succinyltransferase): Dlst (125362881).
- Alternative to steps 5-6: 2-Oxoadipate => Glutaryl-CoA. 2-Oxoadipate + CoA + NAD+ <=> Glutaryl-CoA + CO2 + NADH + H+ (R01933, EC 1.2.1.-). Catalysed by dihydrolipoyl dehydrogenase: Dld (125346880); 2-oxoglutarate dehydrogenase E2 component (dihydrolipoamide succinyltransferase): Dlst; 2-oxoadipate dehydrogenase E1 component: Dhtkd1.
7. New starting compound: Enzyme N6-(dihydrolipoyl)lysine => Enzyme N6-(lipoyl)lysine. Enzyme N6-(dihydrolipoyl)lysine + NAD+ <=> Enzyme N6-(lipoyl)lysine + NADH + H+ (R07618, EC 1.8.1.4). Catalysed by dihydrolipoyl dehydrogenase: Dld.
8. From the product of step 6: Glutaryl-CoA => Crotonoyl-CoA. Glutaryl-CoA + Electron-transferring flavoprotein <=> Crotonoyl-CoA + Reduced electron-transferring flavoprotein + CO2 (R02488, EC 1.3.8.6). Catalysed by glutaryl-CoA dehydrogenase: Gcdh (125348826).
9. Crotonoyl-CoA => (S)-3-Hydroxybutanoyl-CoA. (S)-3-Hydroxybutanoyl-CoA <=> Crotonoyl-CoA + H2O (R03026, EC 4.2.1.17). Catalysed by enoyl-CoA hydratase: Echs1 (125345923); enoyl-CoA hydratase / 3-hydroxyacyl-CoA dehydrogenase / 3,2-trans-enoyl-CoA isomerase: 125351917; enoyl-CoA hydratase / long-chain 3-hydroxyacyl-CoA dehydrogenase: Hadha (125356661).
10. (S)-3-Hydroxybutanoyl-CoA <=> Acetoacetyl-CoA. (S)-3-Hydroxybutanoyl-CoA + NAD+ <=> Acetoacetyl-CoA + NADH + H+ (R01975, EC 1.1.1.35). Catalysed by 3-hydroxyacyl-CoA dehydrogenase: Hadh (125341375); enoyl-CoA hydratase / 3-hydroxyacyl-CoA dehydrogenase / 3,2-trans-enoyl-CoA isomerase: 125351917.

## Further reactions
- Acetoacetyl-CoA => Acetyl-CoA. 2 Acetyl-CoA <=> CoA + Acetoacetyl-CoA (R00238, EC 2.3.1.9). Catalysed by acetyl-CoA C-acetyltransferase: Acat1 (125349553), 125357459, 125357460.
- L-Pipecolate => (S)-2,3,4,5-Tetrahydropyridine-2-carboxylate. L-Pipecolate + Oxygen <=> (S)-2,3,4,5-Tetrahydropyridine-2-carboxylate + Hydrogen peroxide (R02204, EC 1.5.3.7). Catalysed by sarcosine oxidase / L-pipecolate oxidase: Pipox (125365488).
- Protein lysine => Procollagen 5-hydroxy-L-lysine. Protein lysine + 2-Oxoglutarate + Oxygen <=> Procollagen 5-hydroxy-L-lysine + Succinate + CO2 (R03376, EC 1.14.11.4). Catalysed by procollagen-lysine,2-oxoglutarate 5-dioxygenase 1: Plod1 (125354582); procollagen-lysine,2-oxoglutarate 5-dioxygenase 2: Plod2 (125342494); lysyl hydroxylase/galactosyltransferase/glucosyltransferase: Plod3 (125367859).
- Procollagen 5-hydroxy-L-lysine => 5-(D-Galactosyloxy)-L-lysine-procollagen. UDP-alpha-D-galactose + Procollagen 5-hydroxy-L-lysine <=> UDP + 5-(D-Galactosyloxy)-L-lysine-procollagen (R03380, EC 2.4.1.50). Catalysed by collagen beta-1,O-galactosyltransferase: Colgalt1 (125348904), Colgalt2 (125359300); lysyl hydroxylase/galactosyltransferase/glucosyltransferase: Plod3.
- L-Hydroxylysine => 5-Phosphooxy-L-lysine. GTP + L-Hydroxylysine <=> GDP + 5-Phosphooxy-L-lysine (R03378, EC 2.7.1.81). Catalysed by hydroxylysine kinase: Hykk (125368244).
- 5-Phosphooxy-L-lysine => L-2-Aminoadipate 6-semialdehyde. 5-Phosphooxy-L-lysine + H2O <=> L-2-Aminoadipate 6-semialdehyde + Ammonia + Orthophosphate (R10270, EC 4.2.3.134). Catalysed by 5-phosphonooxy-L-lysine phospho-lyase: Phykpl (125342199).
- Protein lysine => Protein N6-methyl-L-lysine. Protein lysine + S-Adenosyl-L-methionine <=> Protein N6-methyl-L-lysine + S-Adenosyl-L-homocysteine (R03875, EC 2.1.1.354, 2.1.1.355, 2.1.1.356, 2.1.1.357, 2.1.1.359, 2.1.1.360, 2.1.1.361, 2.1.1.364, 2.1.1.367, 2.1.1.370, 2.1.1.371, 2.1.1.60). Catalysed by [histone H3]-lysine9 N-methyltransferase (ecotropic virus integration site 1 protein): Mecom (125351997); [histone H3]-lysine4 N-trimethyltransferase ASH1L: Ash1l (125359696); [histone H3]-lysine4 N-trimethyltransferase MLL1: Kmt2a (125349620); [histone H3]-lysine4 N-trimethyltransferase MLL2: Kmt2d (125365227); [histone H3]-lysine4 N-trimethyltransferase MLL3: Kmt2c (125347338); [histone H3]-lysine4 N-trimethyltransferase MLL5: Kmt2e (125346903); [histone H3]-lysine9 N-trimethyltransferase SUV39H: Suv39h1 (125343311), 125343986, Suv39h2 (125366781); [histone H3]-lysine9 N-trimethyltransferase EHMT: Ehmt1 (125351955), Ehmt2 (125352752); [histone H3]-lysine4 N-trimethyltransferase SETD1: Setd1a (125340333), Setd1b (125349152); [histone H3]-lysine36 N-trimethyltransferase: Setd2 (125342285); [histone H3]-lysine36 N-dimethyltransferase NSD2: Nsd2 (125365040); [histone H3]-lysine4 N-dimethyltransferase / [histone H3]-lysine27 N-dimethyltransferase: Nsd3 (125339238); [histone H3]-lysine4/36 N-trimethyltransferase SMYD: Smyd1 (125356194), Smyd2 (125359320), Smyd3 (125359670); [histone H3]-lysine79 N-trimethyltransferase: Dot1l (125348469); [histone H4]-lysine20 N-methyltransferase SETD8: Kmt5a (125349195); [histone H3]-lysine27 N-trimethyltransferase EZH2: Ezh2 (125347276); [histone H3]-lysine4 N-methyltransferase: Setd7 (125341559); [histone H3]-lysine9 N-trimethyltransferase PRDM2: Prdm2 (125354596); [histone H3]-lysine36 N-dimethyltransferase SETMAR: 125358761; [histone H3]-lysine4 N-trimethyltransferase MLL4: Kmt2b (125368349); [histone H3]-lysine36 N-dimethyltransferase NSD1: Nsd1 (125341966); [histone H3]-lysine27 N-trimethyltransferase EZH1: Ezh1 (125365186); [histone H3]-lysine9 N-trimethyltransferase SETDB2: Setdb2 (125348289); calmodulin-lysine N-methyltransferase: Camkmt (125356490); [histone H4]-lysine20 N-methyltransferase PRDM6: Prdm6 (125351358); [histone H3]-lysine4 N-trimethyltransferase PRDM7/9: Prdm9 (125367699); [histone H3]-lysine9 N-methyltransferase: Prdm16 (125354492).
- Protein N6-methyl-L-lysine => Protein N6,N6-dimethyl-L-lysine. S-Adenosyl-L-methionine + Protein N6-methyl-L-lysine <=> S-Adenosyl-L-homocysteine + Protein N6,N6-dimethyl-L-lysine (R04866, EC 2.1.1.354, 2.1.1.355, 2.1.1.356, 2.1.1.357, 2.1.1.359, 2.1.1.360, 2.1.1.362, 2.1.1.370, 2.1.1.371, 2.1.1.60). Catalysed by [histone H3]-lysine4 N-trimethyltransferase ASH1L: Ash1l; [histone H3]-lysine4 N-trimethyltransferase MLL1: Kmt2a; [histone H3]-lysine4 N-trimethyltransferase MLL2: Kmt2d; [histone H3]-lysine4 N-trimethyltransferase MLL3: Kmt2c; [histone H3]-lysine4 N-trimethyltransferase MLL5: Kmt2e; [histone H3]-lysine9 N-trimethyltransferase SUV39H: Suv39h1, 125343986, Suv39h2; [histone H3]-lysine9 N-trimethyltransferase EHMT: Ehmt1, Ehmt2; [histone H3]-lysine4 N-trimethyltransferase SETD1: Setd1a, Setd1b; [histone H3]-lysine36 N-trimethyltransferase: Setd2; [histone H3]-lysine36 N-dimethyltransferase NSD2: Nsd2; [histone H3]-lysine4 N-dimethyltransferase / [histone H3]-lysine27 N-dimethyltransferase: Nsd3; [histone H3]-lysine4/36 N-trimethyltransferase SMYD: Smyd1, Smyd2, Smyd3; [histone H3]-lysine79 N-trimethyltransferase: Dot1l; [histone H4]-N-methyl-L-lysine20 N-methyltransferase: Kmt5b (125361309), Kmt5c (125338623); [histone H3]-lysine27 N-trimethyltransferase EZH2: Ezh2; [histone H3]-lysine9 N-trimethyltransferase PRDM2: Prdm2; [histone H3]-lysine36 N-dimethyltransferase SETMAR: 125358761; [histone H3]-lysine4 N-trimethyltransferase MLL4: Kmt2b; [histone H3]-lysine36 N-dimethyltransferase NSD1: Nsd1; [histone H3]-lysine27 N-trimethyltransferase EZH1: Ezh1; [histone H3]-lysine9 N-trimethyltransferase SETDB2: Setdb2; calmodulin-lysine N-methyltransferase: Camkmt; [histone H3]-lysine4 N-trimethyltransferase PRDM7/9: Prdm9.
- Protein N6,N6-dimethyl-L-lysine => Protein N6,N6,N6-trimethyl-L-lysine. S-Adenosyl-L-methionine + Protein N6,N6-dimethyl-L-lysine <=> S-Adenosyl-L-homocysteine + Protein N6,N6,N6-trimethyl-L-lysine (R04867, EC 2.1.1.354, 2.1.1.355, 2.1.1.356, 2.1.1.359, 2.1.1.360, 2.1.1.366, 2.1.1.60). Catalysed by [histone H3]-lysine4 N-trimethyltransferase ASH1L: Ash1l; [histone H3]-lysine4 N-trimethyltransferase MLL1: Kmt2a; [histone H3]-lysine4 N-trimethyltransferase MLL2: Kmt2d; [histone H3]-lysine4 N-trimethyltransferase MLL3: Kmt2c; [histone H3]-lysine4 N-trimethyltransferase MLL5: Kmt2e; [histone H3]-lysine9 N-trimethyltransferase SUV39H: Suv39h1, 125343986, Suv39h2; [histone H3]-lysine9 N-trimethyltransferase EHMT: Ehmt1, Ehmt2; [histone H3]-N6,N6-dimethyl-lysine9 N-methyltransferase: Setdb1 (125360015); [histone H3]-lysine4 N-trimethyltransferase SETD1: Setd1a, Setd1b; [histone H3]-lysine36 N-trimethyltransferase: Setd2; [histone H3]-lysine36 N-dimethyltransferase NSD2: Nsd2; [histone H3]-lysine4 N-dimethyltransferase / [histone H3]-lysine27 N-dimethyltransferase: Nsd3; [histone H3]-lysine4/36 N-trimethyltransferase SMYD: Smyd1, Smyd2, Smyd3; [histone H3]-lysine79 N-trimethyltransferase: Dot1l; [histone H3]-lysine27 N-trimethyltransferase EZH2: Ezh2; [histone H3]-lysine9 N-trimethyltransferase PRDM2: Prdm2; [histone H3]-lysine4 N-trimethyltransferase MLL4: Kmt2b; [histone H3]-lysine36 N-dimethyltransferase NSD1: Nsd1; [histone H3]-lysine27 N-trimethyltransferase EZH1: Ezh1; [histone H3]-lysine9 N-trimethyltransferase SETDB2: Setdb2; calmodulin-lysine N-methyltransferase: Camkmt; [histone H3]-lysine4 N-trimethyltransferase PRDM7/9: Prdm9.
- N6,N6,N6-Trimethyl-L-lysine => (3S)-3-Hydroxy-N6,N6,N6-trimethyl-L-lysine. N6,N6,N6-Trimethyl-L-lysine + 2-Oxoglutarate + Oxygen <=> (3S)-3-Hydroxy-N6,N6,N6-trimethyl-L-lysine + Succinate + CO2 (R03451, EC 1.14.11.8). Catalysed by trimethyllysine dioxygenase: Tmlhe (125343438).
- 4-Trimethylammoniobutanal => 4-Trimethylammoniobutanoate. 4-Trimethylammoniobutanal + NAD+ + H2O <=> 4-Trimethylammoniobutanoate + NADH + H+ (R03283, EC 1.2.1.3, 1.2.1.47). Catalysed by aldehyde dehydrogenase (NAD+): Aldh16a1 (125339046), Aldh2 (125349114), Aldh1b1 (125356095), Aldh3a2 (125366155); aldehyde dehydrogenase family 9 member A1: Aldh9a1 (125360268); aldehyde dehydrogenase family 7 member A1: Aldh7a1.
- 4-Trimethylammoniobutanoate => Carnitine. 4-Trimethylammoniobutanoate + 2-Oxoglutarate + Oxygen <=> Carnitine + Succinate + CO2 (R02397, EC 1.14.11.1). Catalysed by gamma-butyrobetaine dioxygenase: Bbox1 (125361584).

## Compounds on the reference map, across all species
Acetyl-CoA; 2-Oxoglutarate; Glycine; Succinate; L-Lysine; Thiamin diphosphate; Butanoyl-CoA; Acetoacetate; 2-Oxoadipate; Acetoacetyl-CoA; L-Pipecolate; 5-Aminopentanoate; N6-(L-1,3-Dicarboxypropyl)-L-lysine; (S)-2,3,4,5-Tetrahydropyridine-2-carboxylate; Carnitine; Glutarate; Glutaryl-CoA; D-Lysine; Crotonoyl-CoA; L-2-Aminoadipate; 5-Aminopentanamide; (R)-2-Hydroxyglutarate; (3S)-3,6-Diaminohexanoate; (S)-3-Hydroxybutanoyl-CoA; 4-Trimethylammoniobutanal; 4-Trimethylammoniobutanoate; (3S,5S)-3,5-Diaminohexanoate; Procollagen 5-hydroxy-L-lysine; (3S)-3-Hydroxy-N6,N6,N6-trimethyl-L-lysine; Cadaverine; Protein lysine; N6-Acetyl-L-lysine; 5-Acetamidopentanoate; (S)-2-Hydroxyglutarate; 6-Amino-2-oxohexanoate; 5-Oxopentanoate; 5-Phosphooxy-L-lysine; (S)-5-Amino-3-oxohexanoic acid; N6,N6,N6-Trimethyl-L-lysine; D-Lysopine; L-2-Aminoadipate 6-semialdehyde; Delta1-Piperideine-2-carboxylate; 5-(D-Galactosyloxy)-L-lysine-procollagen; (2R,5S)-2,5-Diaminohexanoate; L-3-Aminobutyryl-CoA; Protein N6-methyl-L-lysine; Protein N6,N6-dimethyl-L-lysine; Protein N6,N6,N6-trimethyl-L-lysine; 6-Acetamido-2-oxohexanoate; 2-Amino-5-oxohexanoate; [Dihydrolipoyllysine-residue succinyltransferase] S-glutaryldihydrolipoyllysine; 5-Aminopentanal; Enzyme N6-(lipoyl)lysine; Enzyme N6-(dihydrolipoyl)lysine; L-Hydroxylysine; 4-Carboxy-1-hydroxybutyryl-ThPP

## Modules complete in this genome
- Lysine degradation, lysine => saccharopine => acetoacetyl-CoA (M00032)

## Related pathways
- Citrate cycle (TCA cycle); Biotin metabolism
